A KEGG organism pathway
Organism: Gemmata massiliana (Prokaryotes > Bacteria > Planctomycetota > Gemmata)
Genes are placed on KEGG's reference pathway by orthology. The organism may not use every step.

[Genes]
SOIL9_59400: dna lyase : Endonuclease III OS=Pedosphaera parvula (strain Ellin514) GN=Cflav_PD0258 PE=3 SV=1: HhH-GPD [K10773; EC 3.2.2.-, 4.2.99.18]
SOIL9_79690: endonuclease iii : Endonuclease III OS=Synechococcus sp. (strain JA-3-3Ab) GN=nth PE=3 SV=1: HhH-GPD: HHH: EndIII_4Fe-2S [K10773; EC 3.2.2.-, 4.2.99.18]
SOIL9_41720: uracil-dna glycosylase : Uracil-DNA glycosylase OS=Deinococcus deserti (strain VCD115 / DSM 17065 / LMG 22923) GN=ung PE=3 SV=1: UDG [K03648; EC 3.2.2.27]
SOIL9_79480: a g-specific adenine glycosylase : A/G-specific adenine glycosylase OS=Blastopirellula marina DSM 3645 GN=DSM3645_11537 PE=4 SV=1: HhH-GPD: NUDIX_4 [K03575; EC 3.2.2.31]
SOIL9_73210: formamidopyrimidine-dna glycosylase : Formamidopyrimidine-DNA glycosylase OS=Pseudogulbenkiania ferrooxidans 2002 GN=mutM PE=3 SV=1: Fapy_DNA_glyco: H2TH: zf-FPG_IleRS [K10563; EC 3.2.2.23, 4.2.99.18]
SOIL9_23130: dna-3-methyladenine glycosylase : 3-methyladenine DNA glycosylase/8-oxoguanine DNA glycosylase OS=Singulisphaera acidiphila (strain ATCC BAA-1392 / DSM 18658 / VKM B-2454 / MOB10) GN=Sinac_2693 PE=4 SV=1: AlkA_N: HhH-GPD [K01247; EC 3.2.2.21]
SOIL9_73570: dna-3-methyladenine glycosylase ii : HhH-GPD superfamily base excision DNA repair protein OS=Candidatus Nitrososphaera evergladensis SR1 GN=NTE_03049 PE=4 SV=1: HhH-GPD [K01247; EC 3.2.2.21]
SOIL9_16430: dna glycosylase : TDG/mug DNA glycosylase family protein OS=Amycolatopsis methanolica 239 GN=mug PE=4 SV=1: UDG [K03649; EC 3.2.2.28]
SOIL9_59510: uracil-dna glycosylase : DNA polymerase, bacteriophage-type OS=Blastopirellula marina DSM 3645 GN=DSM3645_10402 PE=4 SV=1: UDG [K21929; EC 3.2.2.27]
SOIL9_22160: apurinic endonuclease apn1 : Probable endonuclease 4 OS=Planctomyces brasiliensis (strain ATCC 49424 / DSM 5305 / JCM 21570 / NBRC 103401 / IFAM 1448) GN=nfo PE=3 SV=1: AP_endonuc_2 [K01151; EC 3.1.21.2]
SOIL9_21510: dna polymerase i : DNA polymerase I OS=Pirellula staleyi (strain ATCC 27377 / DSM 6068 / ICPB 4128) GN=Psta_3785 PE=3 SV=1: 5_3_exonuc_N: 5_3_exonuc: DNA_pol_A_exo1: DNA_pol_A [K02335; EC 2.7.7.7]
SOIL9_31620: single-stranded-dna-specific exonuclease : Exonuclease RecJ OS=Planctomyces brasiliensis (strain ATCC 49424 / DSM 5305 / JCM 21570 / NBRC 103401 / IFAM 1448) GN=Plabr_4350 PE=4 SV=1: DHH: DHHA1 [K07462; EC 3.1.-.-]
SOIL9_72640: nad-dependent dna ligase : DNA ligase OS=uncultured bacterium GN=ligA PE=3 SV=1: DNA_ligase_aden: DNA_ligase_OB: HHH_2: BRCT [K01972; EC 6.5.1.2]

Name of this pathway: Base excision repair - Gemmata massiliana
KEGG pathway gms03410
Class: Genetic Information Processing > Replication and repair
